Corallococcus macrosporus DSM 14697

Carbohydrate-active enzymes of this genome, by CAZy family (locus or protein name [GenBank protein]).
Taxonomy ID: 1189310
Lineage: cellular organisms; Bacteria; Pseudomonadati; Myxococcota; Myxococcia; Myxococcales; Cystobacterineae; Myxococcaceae; Corallococcus; Corallococcus macrosporus
Glycoside Hydrolases (GH) in 55 proteins; GlycosylTransferases (GT) in 77 proteins; Polysaccharide Lyases (PL) in 5 proteins; Carbohydrate Esterases (CE) in 3 proteins; Carbohydrate-Binding Modules (CBM) in 35 proteins

GH1 (2): MYMAC_006037 [ATB50381.1]; MYMAC_006253 [ATB50597.1]
GH3 (1): MYMAC_006314 [ATB50658.1]
GH5 (1): MYMAC_003995 [ATB48368.1]
GH13 (5): MYMAC_002808 [ATB47200.1]; MYMAC_003637 [ATB48014.1]; MYMAC_001649 [ATB46057.1]; MYMAC_003623 [ATB48000.1]; MYMAC_003622 [ATB47999.1]
GH13+CBM20 (1): MYMAC_005234 [ATB49587.1]
GH15 (3): MYMAC_006839 [ATB51181.1]; MYMAC_007125 [ATB51462.1]; MYMAC_000047 [ATB44476.1]
GH16 (1): MYMAC_006248 [ATB50592.1]
GH16+CBM61 (1): MYMAC_004714 [ATB49076.1]
GH18 (1): MYMAC_002260 [ATB46655.1]
GH23 (9): MYMAC_000219 [ATB44648.1]; MYMAC_000128 [ATB44557.1]; MYMAC_003350 [ATB47734.1]; MYMAC_006103 [ATB50447.1]; MYMAC_003316 [ATB47700.1]; MYMAC_003299 [ATB47683.1]; MYMAC_004518 [ATB48885.1]; MYMAC_003029 [ATB47415.1]; MYMAC_003944 [ATB48318.1]
GH23+CBM50+CBM50+CBM50 (1): MYMAC_005484 [ATB49830.1]
GH26 (1): MYMAC_005960 (fragment) [ATB50305.1]
GH43 (1): MYMAC_005134 [ATB49489.1]
GH44 (1): MYMAC_007169 [ATB51506.1]
GH57 (1): MYMAC_002944 [ATB47336.1]
GH77 (2): MYMAC_006168 [ATB50512.1]; MYMAC_000543 [ATB44960.1]
GH102 (1): MYMAC_007021 [ATB51363.1]
GH123 (1): MYMAC_002599 [ATB46994.1]
GH128 (1): MYMAC_004193 [ATB48566.1]
GH171 (1): MYMAC_004098 [ATB48471.1]
GH186 (1): MYMAC_002350 [ATB46745.1]
GH191 (1): MYMAC_006014 [ATB50359.1]
GHnc (1): MYMAC_007032 [ATB51374.1]
GT1 (3): MYMAC_001405 [ATB45820.1]; MYMAC_000326 [ATB44754.1]; MYMAC_001831 [ATB46239.1]
GT2 (18): MYMAC_007146 [ATB51483.1]; MYMAC_003410 [ATB47793.1]; MYMAC_005227 [ATB49580.1]; MYMAC_005195 [ATB49549.1]; MYMAC_003424 [ATB47806.1]; MYMAC_002348 [ATB46743.1]; MYMAC_002327 [ATB46722.1]; MYMAC_001060 [ATB45475.1]; MYMAC_007167 [ATB51504.1]; MYMAC_001059 [ATB45474.1]; MYMAC_000900 [ATB45315.1]; MYMAC_004507 [ATB48876.1]; MYMAC_001999 [ATB46401.1]; MYMAC_001424 (fragment) [ATB45839.1]; MYMAC_004613 [ATB48976.1]; MYMAC_005531 [ATB49877.1]; MYMAC_006477 [ATB50820.1]; MYMAC_001047 (fragment) [ATB45462.1]
GT2+GT2+GT4 (1): MYMAC_004511 [ATB48880.1]
GT4 (30): MYMAC_001065 [ATB45480.1]; MYMAC_007162 [ATB51499.1]; MYMAC_004607 [ATB48970.1]; MYMAC_002877 [ATB47269.1]; MYMAC_001053 [ATB45468.1]; MYMAC_004502 [ATB48871.1]; MYMAC_002942 [ATB47334.1]; MYMAC_002975 [ATB47367.1]; MYMAC_001056 [ATB45471.1]; MYMAC_004606 (fragment) [ATB48969.1]; MYMAC_001763 [ATB46171.1]; MYMAC_001049 [ATB45464.1]; MYMAC_005938 [ATB50283.1]; MYMAC_001828 [ATB46236.1]; MYMAC_001055 [ATB45470.1]; MYMAC_001052 [ATB45467.1]; MYMAC_006889 [ATB51231.1]; MYMAC_003558 [ATB47935.1]; MYMAC_000794 [ATB45210.1]; MYMAC_002169 [ATB46564.1]; MYMAC_001050 [ATB45465.1]; MYMAC_002876 [ATB47268.1]; MYMAC_006042 [ATB50386.1]; MYMAC_007165 [ATB51502.1]; MYMAC_001054 [ATB45469.1]; MYMAC_003220 [ATB47604.1]; MYMAC_003221 [ATB47605.1]; MYMAC_005192 [ATB49546.1]; MYMAC_002331 [ATB46726.1]; MYMAC_006888 [ATB51230.1]
GT4+GT2 (2): MYMAC_004506 [ATB48875.1]; MYMAC_004509 [ATB48878.1]
GT4+GT4 (1): MYMAC_005193 [ATB49547.1]
GT5 (1): MYMAC_001287 [ATB45702.1]
GT9 (1): MYMAC_004602 [ATB48965.1]
GT19 (1): MYMAC_004612 [ATB48975.1]
GT20 (1): MYMAC_001229 [ATB45644.1]
GT21 (1): MYMAC_004689 [ATB49052.1]
GT26 (1): MYMAC_007170 [ATB51507.1]
GT28 (1): MYMAC_005399 [ATB49745.1]
GT30 (1): MYMAC_004608 [ATB48971.1]
GT35 (1): MYMAC_005620 [ATB49966.1]
GT51 (4): MYMAC_005160 [ATB49515.1]; MYMAC_005073 [ATB49429.1]; MYMAC_002381 [ATB46776.1]; MYMAC_005693 [ATB50038.1]
GT119 (2): MYMAC_005400 [ATB49746.1]; MYMAC_002609 [ATB47004.1]
GT121 (1): MYMAC_002974 [ATB47366.1]
GTnc (3): MYMAC_005230 [ATB49583.1]; MYMAC_001989 [ATB46396.1]; MYMAC_005062 [ATB49418.1]
PL9 (1): MYMAC_005976 [ATB50321.1]
PL12 (1): MYMAC_002651 [ATB47044.1]
PLnc (3): MYMAC_006562 [ATB50905.1]; MYMAC_002994 [ATB47386.1]; MYMAC_004766 [ATB49127.1]
CE1 (1): MYMAC_000021 [ATB44450.1]
CE11 (1): MYMAC_004849 [ATB49208.1]
CEnc+CBM8 (1): MYMAC_001484 [ATB45899.1]
CBM4+GH6 (1): MYMAC_004732 [ATB49094.1]
CBM8+GH18 (2): MYMAC_001750 [ATB46158.1]; MYMAC_001256 [ATB45671.1]
CBM12+GH18 (2): MYMAC_001294 [ATB45709.1]; MYMAC_002883 [ATB47275.1]
CBM13 (2): MYMAC_006006 [ATB50351.1]; MYMAC_005273 [ATB49619.1]
CBM13+GH19 (1): MYMAC_004433 [ATB48802.1]
CBM21+CBM21 (1): MYMAC_005832 [ATB50177.1]
CBM32 (3): MYMAC_000557 (fragment) [ATB44974.1]; MYMAC_005149 [ATB49504.1]; MYMAC_002843 [ATB47235.1]
CBM32+CBM32+CBM32 (1): MYMAC_004816 [ATB49175.1]
CBM32+CBM32+GH3+CBM32 (1): MYMAC_006763 [ATB51106.1]
CBM48+GH13 (7): MYMAC_000556 [ATB44973.1]; MYMAC_005220 [ATB49573.1]; MYMAC_000475 [ATB44892.1]; MYMAC_003620 [ATB47997.1]; MYMAC_003399 [ATB47782.1]; MYMAC_005236 [ATB49589.1]; MYMAC_001650 [ATB46058.1]
CBM50 (6): MYMAC_000456 [ATB44874.1]; MYMAC_004366 [ATB48736.1]; MYMAC_004160 [ATB48533.1]; MYMAC_002950 [ATB47342.1]; MYMAC_000584 [ATB45001.1]; MYMAC_002274 [ATB46669.1]
CBM50+CBM50+CBM50+GH19 (1): MYMAC_007107 [ATB51444.1]
CBM50+GH23 (1): MYMAC_002298 [ATB46693.1]
CBM56 (1): MYMAC_003648 [ATB48025.1]
CBM63 (1): MYMAC_003514 [ATB47893.1]